One subsystem of EMBL GEMs Marinitoga hydrogenitolerans DSM 16785, a genome-scale metabolic model of Marinitoga hydrogenitolerans DSM 16785: 60 reactions and 22 genes.
The model file names no subsystems; reactions are grouped by the subsystem or pathway that their identifiers have in BiGG, VMH, KEGG or MetaCyc, so a group may be only a fragment of its pathway.

1. 3-hydroxyacyl-[acyl-carrier-protein] dehydratase (n-C10:0), EC 4.2.1.59
   (R)-3-Hydroxydecanoyl-[acyl-carrier protein] -> H2O + Trans-Dec-2-enoyl-[acyl-carrier protein]  (cytosol)

2. Enoyl-[acyl-carrier-protein] reductase (NADH) (n-C10:0), EC 2.3.1.-
   H+ + NADH + Trans-Dec-2-enoyl-[acyl-carrier protein] -> Decanoyl-ACP (n-C10:0ACP) + NAD+  (cytosol)

3. 3-oxoacyl-[acyl-carrier-protein] reductase (n-C4:0), EC 1.1.1.100
   Acetoacetyl-ACP + H+ + NADPH <-> (3R)-3-Hydroxyacyl-[acyl-carrier protein] + NADP+  (cytosol)
   Genes: WP_072865264.1

4. 3-hydroxyacyl-[acyl-carrier-protein] dehydratase (n-C4:0), EC 4.2.1.58
   (3R)-3-Hydroxyacyl-[acyl-carrier protein] -> But-2-enoyl-[acyl-carrier protein] + H2O  (cytosol)

5. Enoyl-[acyl-carrier-protein] reductase (NADH) (n-C4:0), EC 2.3.1.-
   But-2-enoyl-[acyl-carrier protein] + H+ + NADH -> Butyryl-ACP (n-C4:0ACP) + NAD+  (cytosol)

6. 3-oxoacyl-[acyl-carrier-protein] synthase (n-C6:0), EC 2.3.1.86
   Butyryl-ACP (n-C4:0ACP) + H+ + Malonyl-[acyl-carrier protein] -> 3-Oxohexanoyl-[acyl-carrier protein] + Acyl carrier protein + CO2  (cytosol)

7. 3-oxoacyl-[acyl-carrier-protein] reductase (n-C6:0), EC 2.3.1.86
   3-Oxohexanoyl-[acyl-carrier protein] + H+ + NADPH <-> (R)-3-Hydroxyhexanoyl-[acyl-carrier protein] + NADP+  (cytosol)
   Genes: WP_072865264.1

8. 3-hydroxyacyl-[acyl-carrier-protein] dehydratase (n-C6:0), EC 4.2.1.59
   (R)-3-Hydroxyhexanoyl-[acyl-carrier protein] -> H2O + Trans-Hex-2-enoyl-[acyl-carrier protein]  (cytosol)

9. Enoyl-[acyl-carrier-protein] reductase (NADH) (n-C6:0), EC 2.3.1.-
   H+ + NADH + Trans-Hex-2-enoyl-[acyl-carrier protein] -> Hexanoyl-ACP (n-C6:0ACP) + NAD+  (cytosol)

10. 3-oxoacyl-[acyl-carrier-protein] synthase (n-C8:0), EC 2.3.1.86
   H+ + Hexanoyl-ACP (n-C6:0ACP) + Malonyl-[acyl-carrier protein] -> 3-Oxooctanoyl-[acyl-carrier protein] + Acyl carrier protein + CO2  (cytosol)

11. 3-oxoacyl-[acyl-carrier-protein] reductase (n-C8:0), EC 2.3.1.86
   3-Oxooctanoyl-[acyl-carrier protein] + H+ + NADPH <-> (R)-3-Hydroxyoctanoyl-[acyl-carrier protein] + NADP+  (cytosol)
   Genes: WP_072865264.1

12. Acyl-[acyl-carrier-protein] synthetase  (n-C16:0), EC 6.2.1.20
   Acyl carrier protein + ATP + Hexadecanoate (n-C16:0) -> AMP + Palmitoyl-ACP (n-C16:0ACP) + Diphosphate  (cytosol)

13. Acyl-[acyl-carrier-protein] synthetase  (n-C16:1)
   Acyl carrier protein + ATP + Hexadecenoate (n-C16:1) -> AMP + Cis-hexadec-9-enoyl-[acyl-carrier protein] (n-C16:1) + Diphosphate  (cytosol)

14. Acyl-[acyl-carrier-protein] synthetase  (n-C18:1)
   Acyl carrier protein + ATP + Octadecenoate (n-C18:1) -> AMP + Cis-octadec-11-enoyl-[acyl-carrier protein] (n-C18:1) + Diphosphate  (cytosol)

15. Acyl-[acyl-carrier-protein] synthetase  (n-C18:0), EC 6.2.1.20
   Acyl carrier protein + ATP + Octadecanoate (n-C18:0) -> AMP + Octadecanoyl-ACP (n-C18:0ACP) + Diphosphate  (cytosol)

16. Acyl-[acyl-carrier-protein] synthetase  (n-C12:0), EC 6.2.1.
   Acyl carrier protein + ATP + Dodecanoate (n-C12:0) -> AMP + Dodecanoyl-ACP (n-C12:0ACP) + Diphosphate  (cytosol)

17. Acyl-[acyl-carrier-protein] synthetase  (n-C10:0), EC 6.2.1.20
   Acyl carrier protein + ATP + Decanoate (n-C10:0) -> AMP + Decanoyl-ACP (n-C10:0ACP) + Diphosphate  (cytosol)

18. D-alanine-D-alanine ligase (reversible), EC 6.3.2.4
   2 D-Alanine + ATP <-> ADP + D-Alanyl-D-alanine + H+ + Phosphate  (cytosol)
   Genes: WP_084670630.1

19. UDP-N-acetylmuramoyl-L-alanyl-D-glutamyl-meso-2,6-diaminopimeloyl-D-alanyl-D-alanine synthetase, EC 6.3.2.10
   D-Alanyl-D-alanine + ATP + UDP-N-acetylmuramoyl-L-alanyl-D-gamma-glutamyl-meso-2,6-diaminopimelate -> ADP + H+ + Phosphate + UDP-N-acetylmuramoyl-L-alanyl-D-glutamyl-meso-2,6-diaminopimeloyl-D-alanyl-D-alanine  (cytosol)

20. Phospho-N-acetylmuramoyl-pentapeptide-transferase (meso-2,6-diaminopimelate), EC 2.7.8.13
   Undecaprenyl phosphate + UDP-N-acetylmuramoyl-L-alanyl-D-glutamyl-meso-2,6-diaminopimeloyl-D-alanyl-D-alanine -> Undecaprenyl-diphospho-N-acetylmuramoyl-L-alanyl-D-glutamyl-meso-2,6-diaminopimeloyl-D-alanyl-D-alanine + UMP  (cytosol)
   Genes: WP_072862950.1

21. UDP-N-acetylglucosamine-N-acetylmuramyl-(pentapeptide)pyrophosphoryl-undecaprenol N-acetylglucosamine transferase, EC 2.4.1.227
   UDP-N-acetyl-D-glucosamine + Undecaprenyl-diphospho-N-acetylmuramoyl-L-alanyl-D-glutamyl-meso-2,6-diaminopimeloyl-D-alanyl-D-alanine -> H+ + Undecaprenyl-diphospho-N-acetylmuramoyl-(N-acetylglucosamine)-L-ala-D-glu-meso-2,6-diaminopimeloyl-D-ala-D-ala + UDP  (cytosol)

22. Ethanolamine ammonia-lyase, EC 4.3.1.7
   Ethanolamine -> Acetaldehyde + Ammonium  (cytosol)

23. Fatty-acid-CoA thioesterase (decanoate), EC 3.1.2.2
   Decanoyl-CoA (n-C10:0CoA) + H2O -> CoA + Decanoate (n-C10:0) + H+  (cytosol)

24. Fatty-acid-CoA thioesterase (dodecanoate), EC 3.1.2.2
   Dodecanoyl-CoA (n-C12:0CoA) + H2O -> CoA + Dodecanoate (n-C12:0) + H+  (cytosol)

25. Fatty-acid-CoA thioesterase (tetradecanoate), EC 3.1.2.2
   H2O + Tetradecanoyl-CoA (n-C14:0CoA) -> CoA + H+ + Tetradecanoate (n-C14:0)  (cytosol)

26. Fatty-acid-CoA thioesterase (hexadecanoate), EC 3.1.2.22
   H2O + Palmitoyl-CoA (n-C16:0CoA) -> CoA + H+ + Hexadecanoate (n-C16:0)  (cytosol)

27. Fatty-acid-CoA thioesterase (octadecenoate)
   H2O + Octadecenoyl-CoA (n-C18:1CoA) -> CoA + H+ + Octadecenoate (n-C18:1)  (cytosol)

28. Fatty-acid-CoA thioesterase (hexanoate)
   H2O + Hexanoyl-CoA (n-C6:0CoA) -> CoA + H+ + Hexanoate (n-C6:0)  (cytosol)

29. Fatty-acid-CoA ligase (tetradecenoate transport via vectoral Co-A coupling)
   ATP [cytosol] + CoA [cytosol] + H+ [periplasm] + Tetradecenoate (n-C14:1) [periplasm] -> AMP [cytosol] + H+ [cytosol] + Diphosphate [cytosol] + Tetradecenoyl-CoA (n-C14:1CoA) [cytosol]

30. Fatty-acid-CoA ligase (hexadecenoate transport via vectoral Co-A coupling)
   ATP [cytosol] + CoA [cytosol] + H+ [periplasm] + Hexadecenoate (n-C16:1) [periplasm] -> AMP [cytosol] + H+ [cytosol] + Hexadecenoyl-CoA (n-C16:1CoA) [cytosol] + Diphosphate [cytosol]

31. Fatty-acid-CoA ligase (octadecanoate transport via vectoral Co-A coupling)
   ATP [cytosol] + CoA [cytosol] + H+ [periplasm] + Octadecanoate (n-C18:0) [periplasm] -> AMP [cytosol] + H+ [cytosol] + Diphosphate [cytosol] + Stearoyl-CoA (n-C18:0CoA) [cytosol]

32. Fatty-acid-CoA thioesterase (octadecanoate), EC 3.1.2.2
   H2O + Stearoyl-CoA (n-C18:0CoA) -> CoA + H+ + Octadecanoate (n-C18:0)  (cytosol)

33. Glucosamine-1-phosphate N-acetyltransferase, EC 2.3.1.157
   Acetyl-CoA + D-Glucosamine 1-phosphate -> N-Acetyl-D-glucosamine 1-phosphate + CoA + H+  (cytosol)
   Genes: WP_072862903.1 or WP_072863206.1

34. UDP-N-acetylglucosamine diphosphorylase, EC 2.7.7.23
   N-Acetyl-D-glucosamine 1-phosphate + H+ + UTP -> Diphosphate + UDP-N-acetyl-D-glucosamine  (cytosol)
   Genes: WP_072862903.1 or WP_072863206.1

35. UDP-N-acetylglucosamine 1-carboxyvinyltransferase, EC 2.5.1.7
   Phosphoenolpyruvate + UDP-N-acetyl-D-glucosamine -> Phosphate + UDP-N-acetyl-3-O-(1-carboxyvinyl)-D-glucosamine  (cytosol)
   Genes: WP_072863979.1

36. UDP-N-acetylenolpyruvoylglucosamine reductase, EC 1.3.1.98
   H+ + NADPH + UDP-N-acetyl-3-O-(1-carboxyvinyl)-D-glucosamine -> NADP+ + UDP-N-acetylmuramate  (cytosol)
   Genes: WP_072863237.1

37. UDP-N-acetylmuramoyl-L-alanine synthetase, EC 6.3.2.8
   L-Alanine + ATP + UDP-N-acetylmuramate -> ADP + H+ + Phosphate + UDP-N-acetylmuramoyl-L-alanine  (cytosol)
   Genes: WP_072862958.1

38. UDP-N-acetylmuramoyl-L-alanyl-D-glutamate synthetase, EC 6.3.2.9
   ATP + D-Glutamate + UDP-N-acetylmuramoyl-L-alanine -> ADP + H+ + Phosphate + UDP-N-acetylmuramoyl-L-alanyl-D-glutamate  (cytosol)
   Genes: WP_072862952.1

39. UDP-N-acetylmuramoyl-L-alanyl-D-glutamyl-meso-2,6-diaminopimelate synthetase, EC 6.3.2.13
   Meso-2,6-Diaminoheptanedioate + ATP + UDP-N-acetylmuramoyl-L-alanyl-D-glutamate -> ADP + H+ + Phosphate + UDP-N-acetylmuramoyl-L-alanyl-D-gamma-glutamyl-meso-2,6-diaminopimelate  (cytosol)

40. Alpha-D-glucose cytidylyltransferase, EC 2.7.7.33
   CTP + D-Glucose 1-phosphate + H+ <-> Diphosphate + CDP-glucose  (cytosol)
   Genes: WP_072865759.1

41. CDP glucose 4 6 dehydratase, EC 4.2.1.45
   CDP-glucose -> H2O + CDP-4-dehydro-6-deoxy-D-glucose  (cytosol)

42. CDP 4 dehydro 6 deoxyglucose reductase
   H+ + NADH + CDP-4-dehydro-6-deoxy-D-glucose -> H2O + NAD+ + CDP-4-dehydro-3-6-dideoxy-D-glucose  (cytosol)

43. CDP abequose synthase
   H+ + NADH + CDP-4-dehydro-3-6-dideoxy-D-glucose -> NAD+ + CDP-abequose  (cytosol)

44. Abequosyl transferase
   CDP-abequose + Undecaprenyl diphosphate galactose-rhamnose-mannose -> CDP + H+ + Undecaprenyl diphosphate galactose-rhamnose-mannose-abequose  (cytosol)

45. O-antigen Acetyl-Transferase
   Acetyl-CoA + Undecaprenyl diphosphate galactose-rhamnose-mannose-abequose -> CoA + Undecaprenyl diphosphate galactose-rhamnose-mannose-abequose-acetyl  (cytosol)

46. Glucose-1-phosphate thymidylyltransferase, EC 2.7.7.24
   DTTP + D-Glucose 1-phosphate + H+ -> DTDPglucose + Diphosphate  (cytosol)
   Genes: WP_072865759.1 or WP_072865765.1

47. DTDPglucose 4,6-dehydratase, EC 4.2.1.46
   DTDPglucose -> DTDP-4-dehydro-6-deoxy-D-glucose + H2O  (cytosol)
   Genes: WP_072865753.1 or WP_072865761.1

48. DTDP-4-dehydrorhamnose 3,5-epimerase, EC 5.1.3.13
   DTDP-4-dehydro-6-deoxy-D-glucose -> DTDP-4-dehydro-6-deoxy-L-mannose  (cytosol)
   Genes: WP_072865763.1

49. DTDP-4-dehydrorhamnose reductase, EC 1.1.1.133
   DTDP-4-dehydro-6-deoxy-L-mannose + H+ + NADPH -> DTDP-L-rhamnose + NADP+  (cytosol)
   Genes: WP_072865769.1

50. Rhamnosyl transferase
   DTDP-L-rhamnose + Undecaprenyl diphosphate galactose -> DTDP + H+ + Undecaprenyl diphosphate galactose-rhamnose  (cytosol)

51. Mannosyl transferase
   GDP-D-mannose + Undecaprenyl diphosphate galactose-rhamnose -> GDP + H+ + Undecaprenyl diphosphate galactose-rhamnose-mannose  (cytosol)

52. UTP-glucose-1-phosphate uridylyltransferase (irreversible), EC 2.7.7.9
   D-Glucose 1-phosphate + H+ + UTP -> Diphosphate + UDPglucose  (cytosol)
   Genes: WP_072864907.1

53. UDPglucose 6-dehydrogenase, EC 1.1.1.22
   H2O + 2 NAD+ + UDPglucose -> 3 H+ + 2 NADH + UDP-D-glucuronate  (cytosol)
   Genes: WP_072862907.1

54. Glutamine-fructose-6-phosphate transaminase, EC 2.6.1.16
   D-Fructose 6-phosphate + L-Glutamine -> D-Glucosamine 6-phosphate + L-Glutamate  (cytosol)
   Genes: WP_072864685.1

55. Phosphoglucosamine mutase, EC 5.4.2.10
   D-Glucosamine 1-phosphate <-> D-Glucosamine 6-phosphate  (cytosol)
   Genes: WP_072863615.1

56. Glutamate racemase, EC 5.1.1.3
   D-Glutamate <-> L-Glutamate  (cytosol)
   Genes: WP_072862110.1

57. Mannose-1-phosphate guanylyltransferase (GDP), EC 2.7.7.22
   GDP + H+ + D-Mannose 1-phosphate -> GDP-D-mannose + Phosphate  (cytosol)
   Genes: WP_072862894.1

58. Undecaprenyl-diphosphatase
   H2O + Undecaprenyl diphosphate -> H+ + Phosphate + Undecaprenyl phosphate  (cytosol)
   Genes: WP_072862823.1

59. Undecaprenol-phosphate galactosephosphotransferase
   2 H+ + Undecaprenyl phosphate + UDPgalactose -> UMP + Undecaprenyl diphosphate galactose  (cytosol)

60. Undecaprenyl-diphosphatase (periplasm)
   H2O + Undecaprenyl diphosphate -> H+ + Phosphate + Undecaprenyl phosphate  (extracellular space)
   Genes: WP_072862823.1

Genes: WP_072865264.1, WP_084670630.1, WP_072862903.1, WP_072863206.1, WP_072865759.1, WP_072865765.1, WP_072864907.1, WP_072864685.1, WP_072862110.1, WP_072862894.1, WP_072862950.1, WP_072863615.1, WP_072865763.1, WP_072865769.1, WP_072865753.1, WP_072865761.1, WP_072863979.1, WP_072862952.1, WP_072862958.1, WP_072863237.1, WP_072862823.1, WP_072862907.1

Subsystem: Cell Envelope Biosynthesis